# Biotin metabolism - Pseudomonas promysalinigenes
KEGG pathway pprg00780
Organism: Pseudomonas promysalinigenes (Prokaryotes > Bacteria > other Gammaproteobacteria > Pseudomonas)
Derived from the reference map by orthology, which does not show that the pathway is active here.
Only part of this genome's gene assignments is listed here.
Class: Metabolism > Metabolism of cofactors and vitamins

[Biotin biosynthesis, pimeloyl-ACP/CoA => biotin (module M00123, complete in this genome)]
1. Pimeloyl-[acyl-carrier protein] => 8-Amino-7-oxononanoate. Pimeloyl-[acyl-carrier protein] + L-Alanine <=> 8-Amino-7-oxononanoate + Acyl-carrier protein + CO2 (R10124, EC 2.3.1.47). Catalysed by 8-amino-7-oxononanoate synthase: bioF (HU725_001815).
2. New starting compound: Pimeloyl-CoA => 8-Amino-7-oxononanoate. Pimeloyl-CoA + L-Alanine <=> 8-Amino-7-oxononanoate + CoA + CO2 (R03210, EC 2.3.1.47). Catalysed by 8-amino-7-oxononanoate synthase: bioF.
3. 8-Amino-7-oxononanoate => 7,8-Diaminononanoate. S-Adenosyl-L-methionine + 8-Amino-7-oxononanoate <=> S-Adenosyl-4-methylthio-2-oxobutanoate + 7,8-Diaminononanoate (R03231, EC 2.6.1.62). Catalysed by adenosylmethionine---8-amino-7-oxononanoate aminotransferase: HU725_020935.
4. 7,8-Diaminononanoate => Dethiobiotin. ATP + 7,8-Diaminononanoate + CO2 <=> ADP + Orthophosphate + Dethiobiotin (R03182, EC 6.3.3.3). Catalysed by dethiobiotin synthetase: bioD (HU725_001830).
5. Dethiobiotin => Biotin. Dethiobiotin + Sulfur donor + 2 S-Adenosyl-L-methionine + 2 e- + 2 H+ <=> Biotin + 2 L-Methionine + 2 5'-Deoxyadenosine (R01078, EC 2.8.1.6). Catalysed by biotin synthase: bioB (HU725_001810).

[Further reactions]
Malonyl-[acyl-carrier protein] => Malonyl-[acp] methyl ester. S-Adenosyl-L-methionine + Malonyl-[acyl-carrier protein] <=> S-Adenosyl-L-homocysteine + Malonyl-[acp] methyl ester (R09543, EC 2.1.1.197). Catalysed by malonyl-CoA O-methyltransferase: bioC (HU725_001825).
Malonyl-[acp] methyl ester => 3-Ketoglutaryl-[acp] methyl ester. Malonyl-[acp] methyl ester + Malonyl-[acyl-carrier protein] <=> 3-Ketoglutaryl-[acp] methyl ester + CO2 + Acyl-carrier protein (R10115, EC 2.3.1.41). Catalysed by 3-oxoacyl-[acyl-carrier-protein] synthase I: fabB (HU725_015045).
Glutaryl-[acp] methyl ester => 3-Ketopimeloyl-[acp] methyl ester. Glutaryl-[acp] methyl ester + Malonyl-[acyl-carrier protein] <=> 3-Ketopimeloyl-[acp] methyl ester + CO2 + Acyl-carrier protein (R10119, EC 2.3.1.41). Catalysed by 3-oxoacyl-[acyl-carrier-protein] synthase I: fabB.
8-Amino-7-(carboxyamino)nonanoate => Dethiobiotin. 8-Amino-7-(carboxyamino)nonanoate + ATP <=> Dethiobiotin + ADP + Orthophosphate (R12934, EC 6.3.3.3). Catalysed by dethiobiotin synthetase: bioD.
Biotin => Biotinyl-5'-AMP. ATP + Biotin <=> Diphosphate + Biotinyl-5'-AMP (R01074, EC 6.3.4.15). Catalysed by BirA family transcriptional regulator, biotin operon repressor / biotin---[acetyl-CoA-carboxylase] ligase: birA (HU725_002190).
Biotinyl-5'-AMP => Holo-[carboxylase]. Biotinyl-5'-AMP + Apo-[carboxylase] <=> AMP + Holo-[carboxylase] (R05145, EC 6.3.4.15). Catalysed by BirA family transcriptional regulator, biotin operon repressor / biotin---[acetyl-CoA-carboxylase] ligase: birA.

[Modules complete in this genome]
Biotin biosynthesis, pimeloyl-ACP/CoA => biotin (M00123)
